Upstream protein: Arg1
Organism: Mus musculus (translated from human by orthology)
Modification: phosphorylation
Evidence: text mining, prediction, high-throughput screens or automatic expansion of pathway diagrams; not curated as such by hand; the effect may be indirect
Protein name: Arginase-1

Proteins and sites reported downstream:
- Stat6: Tyr641 [REACH; PMID 28811825]